Organism: Tarenaya hassleriana
Source: MapMan bin assignment (PLAZA 5.0)

Component PAP1/TAC3 (1):
THA.LOC104820754

Component PAP10/TrxZ (1):
THA.LOC104826732

Component PAP11/MURE (1):
THA.LOC104823588

Component FLN2 (1):
THA.LOC104822007

Component PAP2/TAC2 (1):
THA.LOC104809230

Component PAP3/TAC10 (1):
THA.LOC104798952

Component PAP4/FSD3 (1):
THA.LOC104800693

Component PAP5/TAC12 (1):
THA.LOC104820671

Component PAP6/FLN1 (1):
THA.LOC104805707

Component PAP7/TAC14 (1):
THA.LOC104811881

Component PAP8/TAC6 (1):
THA.LOC104814021

Component PAP9/FSD2 (1):
THA.LOC104811548

MapMan bin: RNA biosynthesis > organelle machinery > RNA polymerase activities > plastid-encoded RNA polymerase (PEP) complex > essential co-factor components
Identifier: 15.6.1.2.2
Parent bin: RNA biosynthesis > organelle machinery > RNA polymerase activities > plastid-encoded RNA polymerase (PEP) complex
Child terms with annotated genes: RNA biosynthesis > organelle machinery > RNA polymerase activities > plastid-encoded RNA polymerase (PEP) complex > essential co-factor components > component PAP1/TAC3 (1); RNA biosynthesis > organelle machinery > RNA polymerase activities > plastid-encoded RNA polymerase (PEP) complex > essential co-factor components > component PAP10/TrxZ (1); RNA biosynthesis > organelle machinery > RNA polymerase activities > plastid-encoded RNA polymerase (PEP) complex > essential co-factor components > component PAP11/MURE (1); RNA biosynthesis > organelle machinery > RNA polymerase activities > plastid-encoded RNA polymerase (PEP) complex > essential co-factor components > component FLN2 (1); RNA biosynthesis > organelle machinery > RNA polymerase activities > plastid-encoded RNA polymerase (PEP) complex > essential co-factor components > component PAP2/TAC2 (1); RNA biosynthesis > organelle machinery > RNA polymerase activities > plastid-encoded RNA polymerase (PEP) complex > essential co-factor components > component PAP3/TAC10 (1); RNA biosynthesis > organelle machinery > RNA polymerase activities > plastid-encoded RNA polymerase (PEP) complex > essential co-factor components > component PAP4/FSD3 (1); RNA biosynthesis > organelle machinery > RNA polymerase activities > plastid-encoded RNA polymerase (PEP) complex > essential co-factor components > component PAP5/TAC12 (1); RNA biosynthesis > organelle machinery > RNA polymerase activities > plastid-encoded RNA polymerase (PEP) complex > essential co-factor components > component PAP6/FLN1 (1); RNA biosynthesis > organelle machinery > RNA polymerase activities > plastid-encoded RNA polymerase (PEP) complex > essential co-factor components > component PAP7/TAC14 (1); RNA biosynthesis > organelle machinery > RNA polymerase activities > plastid-encoded RNA polymerase (PEP) complex > essential co-factor components > component PAP8/TAC6 (1); RNA biosynthesis > organelle machinery > RNA polymerase activities > plastid-encoded RNA polymerase (PEP) complex > essential co-factor components > component PAP9/FSD2 (1)
